Organism: Marchantia polymorpha
Source: MpolymorphaCyc enzyme list, placed on PMN pathways by enzyme name (computationally predicted pathway/genome database)

Reactions in order:
1. (S)-malate + NAD+ <=> oxaloacetate + NADH + H+ (EC 1.1.1.37)
   enzyme: malate dehydrogenase, encoded by Mapoly0051s0068, Mapoly0031s0108, Mapoly0024s0126, Mapoly0080s0072, Mapoly0068s0019, Mapoly0134s0005, Mapoly0003s0094, Mapoly0169s0005, Mapoly0015s0129, Mapoly0206s0010
2. oxaloacetate + ATP <=> CO2 + phosphoenolpyruvate + ADP (EC 4.1.1.49)
   enzyme: phosphoenolpyruvate carboxykinase (ATP), encoded by Mapoly0012s0074, Mapoly0012s0010, Mapoly0049s0126
3. (S)-malate + NAD+ => pyruvate + CO2 + NADH (EC 1.1.1.38)
   enzyme: malate dehydrogenase, NAD-requiring, encoded by Mapoly0080s0072
4. (S)-malate + NADP+ => pyruvate + CO2 + NADPH (EC 1.1.1.40)
   enzyme: malate dehydrogenase, encoded by Mapoly0051s0068, Mapoly0031s0108, Mapoly0024s0126, Mapoly0080s0072, Mapoly0068s0019, Mapoly0134s0005, Mapoly0003s0094, Mapoly0169s0005, Mapoly0015s0129, Mapoly0206s0010
5. H2O + pyruvate + ATP <=> 2 H+ + phosphate + phosphoenolpyruvate + AMP (EC 2.7.9.2)
   no enzyme is linked to this step in the database
   follows step 3
6. phosphoenolpyruvate + H2O <=> 2-phospho-D-glycerate (EC 4.2.1.11)
   enzyme: enolase, encoded by Mapoly0005s0074, Mapoly0081s0050, Mapoly0074s0051
   follows step 2
7. 2-phospho-D-glycerate <=> 3-phospho-D-glycerate (EC 5.4.2.12)
   enzyme: 2,3-bisphosphoglycerate-independent phosphoglycerate mutase, encoded by Mapoly0085s0094, Mapoly0014s0209, Mapoly0005s0227, Mapoly0028s0072
8. 3-phospho-D-glycerate + ATP <=> 3-phospho-D-glyceroyl phosphate + ADP (EC 2.7.2.3)
   enzyme: phosphoglycerate kinase, encoded by Mapoly0003s0167, Mapoly0111s0004
9. H+ + 3-phospho-D-glyceroyl phosphate + NADH <=> D-glyceraldehyde 3-phosphate + phosphate + NAD+ (EC 1.2.1.12)
   enzyme: glyceraldehyde-3-phosphate dehydrogenase, encoded by Mapoly0035s0073, Mapoly0035s0014, Mapoly0057s0006, Mapoly0206s0011, Mapoly0055s0115
10. glycerone phosphate <=> D-glyceraldehyde 3-phosphate (EC 5.3.1.1)
   enzyme: triose-phosphate isomerase, encoded by Mapoly0042s0045, Mapoly0007s0011, Mapoly0007s0110
   follows step 11
11. glycerone phosphate + D-glyceraldehyde 3-phosphate <=> β-D-fructofuranose 1,6-bisphosphate (EC 4.1.2.13)
   enzyme: fructose-bisphosphate aldolase, encoded by Mapoly0130s0033, Mapoly0031s0128, Mapoly0052s0049, Mapoly0053s0082
   follows step 9
12. β-D-fructofuranose 1,6-bisphosphate + H2O => β-D-fructofuranose 6-phosphate + phosphate (EC 3.1.3.11; location: periplasm (sensu Gram-negative Bacteria), cytosol)
   enzyme: fructose-1,6-bisphosphatase, encoded by Mapoly0066s0105, Mapoly0047s0030, Mapoly0005s0291
13. β-D-fructofuranose 6-phosphate <=> α-D-glucose 6-phosphate (EC 5.3.1.9)
   enzyme: glucose-6-phosphate isomerase, encoded by Mapoly0034s0044, Mapoly0057s0092

Genes (39): Mapoly0051s0068, Mapoly0031s0108, Mapoly0024s0126, Mapoly0080s0072, Mapoly0068s0019, Mapoly0134s0005, Mapoly0003s0094, Mapoly0169s0005, Mapoly0015s0129, Mapoly0206s0010, Mapoly0012s0074, Mapoly0012s0010, Mapoly0049s0126, Mapoly0005s0074, Mapoly0081s0050, Mapoly0074s0051, Mapoly0085s0094, Mapoly0014s0209, Mapoly0005s0227, Mapoly0028s0072, Mapoly0003s0167, Mapoly0111s0004, Mapoly0035s0073, Mapoly0035s0014, Mapoly0057s0006, Mapoly0206s0011, Mapoly0055s0115, Mapoly0042s0045, Mapoly0007s0011, Mapoly0007s0110, Mapoly0130s0033, Mapoly0031s0128, Mapoly0052s0049, Mapoly0053s0082, Mapoly0066s0105, Mapoly0047s0030, Mapoly0005s0291, Mapoly0034s0044, Mapoly0057s0092

Pathway name: gluconeogenesis I

Identifier: GLUCONEO-PWY
Pathway class: Gluconeogenesis
Linked pathways: (S)-malate -> acetyl-CoA + H2O + glyoxylate => H+ + (S)-malate + coenzyme A
Evidence in the reference record: experimental

Summary (from the reference record of this pathway):
Gluconeogenesis is the generation of glucose from non-sugar carbon substrates like pyruvate, lactate, glycerol and a variety of amino acids. The conversion of amino acids into sugars occurs through the release of acetyl-CoA during their oxidation (e.g. fatty acid β-oxidation II (peroxisome)), which is then converted into oxaloacetate via the glyoxylate cycle. Pyruvate orthophosphate dikinase (PPDK), which catalyzes the conversion of pyruvate into phosphoenolpyruvate (PEP), is known for its role in C4 photosynthesis but has no established function in C3 plants. In Arabidopsis thaliana, one gene is thought to encode this enzyme. It has been proposed that it might provide a source of PEP to gluconeogenesis although this remains to be ascertained [PMID 16915520]. Although many of the steps in the gluconeogenesis pathways are shared with those of the glycolysis IV (plant cytosol), gluconeogenesis cannot be considered as a reversible occurrence of glycolysis because the three irreversible steps in glycolysis are bypassed in gluconeogenesis. Indeed, this mechanism ensures that both pathways do not function at the same time. One of these bypasses is the conversion step from fructose 1,6-bisphosphate to β-D-fructofuranose 6-phosphate: the glycolytic reaction is irreversibly catalyzed by phosphofructokinase, whereas, in gluconeogenesis, this is performed by a fructose-1.6-bisphosphatase. Further details concerning the regulation of gluconeogenesis/glycolysis can be found in. Note: The existence of this pathway in poplar has been computationally predicted. A preliminary review by a curator, based on various criteria, indicates that the pathway might be relevant in poplar. Nevertheless, the existence of this pathway in poplar has not been experimentally verified. For more information on the pathway please refer to the corresponding PlantCyc pathway linked to this page.
